Pathway: Biosynthesis of various plant secondary metabolites - Stomatobaculum sp. F0698
KEGG pathway stom00999
Organism: Stomatobaculum sp. F0698 (Prokaryotes > Bacteria > Clostridia > Stomatobaculum)
Derived from the reference map by orthology, which does not show that the pathway is active here.
Class: Metabolism > Biosynthesis of other secondary metabolites

Reactions:
  L-Methionine => S-Adenosyl-L-methionine. Orthophosphate + Diphosphate + S-Adenosyl-L-methionine <=> ATP + L-Methionine + H2O (R00177, EC 2.5.1.6). Catalysed by S-adenosylmethionine synthetase: metK (QU660_06485).
  cis-beta-D-Glucosyl-2-hydroxycinnamate => cis-2-Hydroxycinnamate. cis-beta-D-Glucosyl-2-hydroxycinnamate + H2O <=> cis-2-Hydroxycinnamate + D-Glucose (R04998, EC 3.2.1.21). Catalysed by beta-glucosidase: QU660_00615.
